Pathway: Lysine degradation - Lysinibacter sp. HNR
KEGG pathway lyh00310
Organism: Lysinibacter sp. HNR (Prokaryotes > Bacteria > Actinomycetota > Lysinibacter)
Genes are placed on KEGG's reference pathway by orthology. The organism may not use every step.
Only part of this genome's gene assignments is listed here.
Class: Metabolism > Amino acid metabolism

## Reactions
- 5-Aminopentanoate <=> 5-Oxopentanoate. 5-Aminopentanoate + 2-Oxoglutarate <=> 5-Oxopentanoate + L-Glutamate (R02274, EC 2.6.1.48). Catalysed by 4-aminobutyrate aminotransferase / (S)-3-amino-2-methylpropionate transaminase / 5-aminovalerate transaminase: gabT (FrondiHNR_05665).
- 5-Oxopentanoate <=> Glutarate. 5-Oxopentanoate + NAD+ + H2O <=> Glutarate + NADH + H+ (R02401, EC 1.2.1.20). Catalysed by succinate-semialdehyde dehydrogenase / glutarate-semialdehyde dehydrogenase: FrondiHNR_05670, FrondiHNR_09240.
- (S)-2-Hydroxyglutarate => 2-Oxoglutarate. (S)-2-Hydroxyglutarate + Quinone <=> 2-Oxoglutarate + Hydroquinone (R12217, EC 1.1.5.13). Catalysed by (S)-2-hydroxyglutarate dehydrogenase: lhgO (FrondiHNR_03960).
- Glutaryl-CoA => Crotonoyl-CoA. Glutaryl-CoA + Electron-transferring flavoprotein <=> Crotonoyl-CoA + Reduced electron-transferring flavoprotein + CO2 (R02488, EC 1.3.8.6). Catalysed by glutaryl-CoA dehydrogenase: FrondiHNR_10930, FrondiHNR_11225.
- Crotonoyl-CoA => (S)-3-Hydroxybutanoyl-CoA. (S)-3-Hydroxybutanoyl-CoA <=> Crotonoyl-CoA + H2O (R03026, EC 4.2.1.17). Catalysed by 3-hydroxyacyl-CoA dehydrogenase / enoyl-CoA hydratase / 3-hydroxybutyryl-CoA epimerase: FrondiHNR_02950.
- (S)-3-Hydroxybutanoyl-CoA <=> Acetoacetyl-CoA. (S)-3-Hydroxybutanoyl-CoA + NAD+ <=> Acetoacetyl-CoA + NADH + H+ (R01975, EC 1.1.1.35). Catalysed by 3-hydroxyacyl-CoA dehydrogenase / enoyl-CoA hydratase / 3-hydroxybutyryl-CoA epimerase: FrondiHNR_02950.
- Acetoacetyl-CoA => Acetyl-CoA. 2 Acetyl-CoA <=> CoA + Acetoacetyl-CoA (R00238, EC 2.3.1.9). Catalysed by acetyl-CoA C-acetyltransferase: FrondiHNR_02945, FrondiHNR_10555.
- Enzyme N6-(dihydrolipoyl)lysine => Enzyme N6-(lipoyl)lysine. Enzyme N6-(dihydrolipoyl)lysine + NAD+ <=> Enzyme N6-(lipoyl)lysine + NADH + H+ (R07618, EC 1.8.1.4). Catalysed by dihydrolipoyl dehydrogenase: lpdA (FrondiHNR_06635).
- 4-Trimethylammoniobutanal => 4-Trimethylammoniobutanoate. 4-Trimethylammoniobutanal + NAD+ + H2O <=> 4-Trimethylammoniobutanoate + NADH + H+ (R03283, EC 1.2.1.3). Catalysed by aldehyde dehydrogenase (NAD+): FrondiHNR_10410.
